# Vesicle trafficking > endocytic trafficking > ESCRT-mediated sorting > ESCRT-I complex > component VPS23

Organism: Oryza sativa ssp. japonica
Source: MapMan bin assignment (PLAZA 5.0)

Genes assigned to this bin (1):
- LOC4331267 (protein ELC-like)

Identifier: 22.4.1.1.1
Parent bin: Vesicle trafficking > endocytic trafficking > ESCRT-mediated sorting > ESCRT-I complex
